Pathway: Fatty acid elongation - Venturia canescens
KEGG pathway vcan00062
Organism: Venturia canescens (Eukaryotes > Animals > Insects > Hymenoptera)
Projected from a reference pathway through KEGG orthologs, so not all of it need apply to this organism.
Class: Metabolism > Lipid metabolism

Fatty acid elongation in mitochondria (module M00085, complete in this genome):
Step 1: Acyl-CoA + Acetyl-CoA => 3-Oxoacyl-CoA. Acyl-CoA + Acetyl-CoA <=> CoA + 3-Oxoacyl-CoA (R00391, EC 2.3.1.16). Catalysed by acetyl-CoA acyltransferase 2: yip2 (122417863); acetyl-CoA acyltransferase: Mtpbeta (122407021).
Step 2: 3-Oxoacyl-CoA <=> (3S)-3-Hydroxyacyl-CoA. (3S)-3-Hydroxyacyl-CoA + NAD+ <=> 3-Oxoacyl-CoA + NADH + H+ (R01778, EC 1.1.1.211). Catalysed by enoyl-CoA hydratase / long-chain 3-hydroxyacyl-CoA dehydrogenase: Mtpalpha (122415693).
Step 3: (3S)-3-Hydroxyacyl-CoA <=> trans-2,3-Dehydroacyl-CoA. (3S)-3-Hydroxyacyl-CoA <=> trans-2,3-Dehydroacyl-CoA + H2O (R02685, EC 4.2.1.17). Catalysed by enoyl-CoA hydratase: Echs1 (122411866); enoyl-CoA hydratase / long-chain 3-hydroxyacyl-CoA dehydrogenase: Mtpalpha.
Step 4: trans-2,3-Dehydroacyl-CoA => Acyl-CoA. Acyl-CoA + NADP+ <=> trans-2,3-Dehydroacyl-CoA + NADPH + H+ (R07162, EC 1.3.1.38). Catalysed by mitochondrial enoyl-[acyl-carrier protein] reductase / trans-2-enoyl-CoA reductase: 122414252.
Step 5: From the substrate of step 1: Butanoyl-CoA + Acetyl-CoA => 3-Oxohexanoyl-CoA. Acetyl-CoA + Butanoyl-CoA <=> CoA + 3-Oxohexanoyl-CoA (R01177, EC 2.3.1.16). Catalysed by acetyl-CoA acyltransferase 2: yip2; acetyl-CoA acyltransferase: Mtpbeta.
Step 6: 3-Oxohexanoyl-CoA <=> (S)-Hydroxyhexanoyl-CoA. (S)-Hydroxyhexanoyl-CoA + NAD+ <=> 3-Oxohexanoyl-CoA + NADH + H+ (R04748, EC 1.1.1.211). Catalysed by enoyl-CoA hydratase / long-chain 3-hydroxyacyl-CoA dehydrogenase: Mtpalpha.
Step 7: (S)-Hydroxyhexanoyl-CoA <=> trans-Hex-2-enoyl-CoA. (S)-Hydroxyhexanoyl-CoA <=> trans-Hex-2-enoyl-CoA + H2O (R04749, EC 4.2.1.17). Catalysed by enoyl-CoA hydratase: Echs1; enoyl-CoA hydratase / long-chain 3-hydroxyacyl-CoA dehydrogenase: Mtpalpha.
Step 8: trans-Hex-2-enoyl-CoA => Hexanoyl-CoA. trans-Hex-2-enoyl-CoA + NADPH + H+ <=> Hexanoyl-CoA + NADP+ (R06985, EC 1.3.1.38). Catalysed by mitochondrial enoyl-[acyl-carrier protein] reductase / trans-2-enoyl-CoA reductase: 122414252.
Step 9: Hexanoyl-CoA + Acetyl-CoA => 3-Oxooctanoyl-CoA. Hexanoyl-CoA + Acetyl-CoA <=> CoA + 3-Oxooctanoyl-CoA (R04747, EC 2.3.1.16). Catalysed by acetyl-CoA acyltransferase 2: yip2; acetyl-CoA acyltransferase: Mtpbeta.
Step 10: 3-Oxooctanoyl-CoA <=> (S)-3-Hydroxyoctanoyl-CoA. (S)-3-Hydroxyoctanoyl-CoA + NAD+ <=> 3-Oxooctanoyl-CoA + NADH + H+ (R04745, EC 1.1.1.211). Catalysed by enoyl-CoA hydratase / long-chain 3-hydroxyacyl-CoA dehydrogenase: Mtpalpha.
Step 11: (S)-3-Hydroxyoctanoyl-CoA <=> trans-Oct-2-enoyl-CoA. (S)-3-Hydroxyoctanoyl-CoA <=> trans-Oct-2-enoyl-CoA + H2O (R04746, EC 4.2.1.17). Catalysed by enoyl-CoA hydratase: Echs1; enoyl-CoA hydratase / long-chain 3-hydroxyacyl-CoA dehydrogenase: Mtpalpha.
Step 12: trans-Oct-2-enoyl-CoA => Octanoyl-CoA. Octanoyl-CoA + NADP+ <=> trans-Oct-2-enoyl-CoA + NADPH + H+ (R03776, EC 1.3.1.38). Catalysed by mitochondrial enoyl-[acyl-carrier protein] reductase / trans-2-enoyl-CoA reductase: 122414252.
Step 13: Octanoyl-CoA + Acetyl-CoA => 3-Oxodecanoyl-CoA. Octanoyl-CoA + Acetyl-CoA <=> CoA + 3-Oxodecanoyl-CoA (R03778, EC 2.3.1.16). Catalysed by acetyl-CoA acyltransferase 2: yip2; acetyl-CoA acyltransferase: Mtpbeta.
Step 14: 3-Oxodecanoyl-CoA <=> (S)-Hydroxydecanoyl-CoA. (S)-Hydroxydecanoyl-CoA + NAD+ <=> 3-Oxodecanoyl-CoA + NADH + H+ (R04743, EC 1.1.1.211). Catalysed by enoyl-CoA hydratase / long-chain 3-hydroxyacyl-CoA dehydrogenase: Mtpalpha.
Step 15: (S)-Hydroxydecanoyl-CoA <=> trans-Dec-2-enoyl-CoA. (S)-Hydroxydecanoyl-CoA <=> trans-Dec-2-enoyl-CoA + H2O (R04744, EC 4.2.1.17). Catalysed by enoyl-CoA hydratase: Echs1; enoyl-CoA hydratase / long-chain 3-hydroxyacyl-CoA dehydrogenase: Mtpalpha.
Step 16: trans-Dec-2-enoyl-CoA => Decanoyl-CoA. Decanoyl-CoA + NADP+ <=> trans-Dec-2-enoyl-CoA + NADPH + H+ (R04753, EC 1.3.1.38). Catalysed by mitochondrial enoyl-[acyl-carrier protein] reductase / trans-2-enoyl-CoA reductase: 122414252.
Step 17: Decanoyl-CoA + Acetyl-CoA => 3-Oxododecanoyl-CoA. Decanoyl-CoA + Acetyl-CoA <=> CoA + 3-Oxododecanoyl-CoA (R04742, EC 2.3.1.16). Catalysed by acetyl-CoA acyltransferase 2: yip2; acetyl-CoA acyltransferase: Mtpbeta.
Step 18: 3-Oxododecanoyl-CoA <=> (S)-3-Hydroxydodecanoyl-CoA. (S)-3-Hydroxydodecanoyl-CoA + NAD+ <=> 3-Oxododecanoyl-CoA + NADH + H+ (R04741, EC 1.1.1.211). Catalysed by enoyl-CoA hydratase / long-chain 3-hydroxyacyl-CoA dehydrogenase: Mtpalpha.
Step 19: (S)-3-Hydroxydodecanoyl-CoA <=> 2-trans-Dodecenoyl-CoA. (S)-3-Hydroxydodecanoyl-CoA <=> 2-trans-Dodecenoyl-CoA + H2O (R04170, EC 4.2.1.17). Catalysed by enoyl-CoA hydratase: Echs1; enoyl-CoA hydratase / long-chain 3-hydroxyacyl-CoA dehydrogenase: Mtpalpha.
Step 20: 2-trans-Dodecenoyl-CoA => Lauroyl-CoA. Lauroyl-CoA + NADP+ <=> 2-trans-Dodecenoyl-CoA + NADPH + H+ (R03856, EC 1.3.1.38). Catalysed by mitochondrial enoyl-[acyl-carrier protein] reductase / trans-2-enoyl-CoA reductase: 122414252.
Step 21: Lauroyl-CoA + Acetyl-CoA => 3-Oxotetradecanoyl-CoA. Lauroyl-CoA + Acetyl-CoA <=> CoA + 3-Oxotetradecanoyl-CoA (R03858, EC 2.3.1.16). Catalysed by acetyl-CoA acyltransferase 2: yip2; acetyl-CoA acyltransferase: Mtpbeta.
Step 22: 3-Oxotetradecanoyl-CoA <=> (S)-3-Hydroxytetradecanoyl-CoA. (S)-3-Hydroxytetradecanoyl-CoA + NAD+ <=> 3-Oxotetradecanoyl-CoA + NADH (R04739, EC 1.1.1.211). Catalysed by enoyl-CoA hydratase / long-chain 3-hydroxyacyl-CoA dehydrogenase: Mtpalpha.
Step 23: (S)-3-Hydroxytetradecanoyl-CoA <=> trans-Tetradec-2-enoyl-CoA. (S)-3-Hydroxytetradecanoyl-CoA <=> trans-Tetradec-2-enoyl-CoA + H2O (R04740, EC 4.2.1.17). Catalysed by enoyl-CoA hydratase: Echs1; enoyl-CoA hydratase / long-chain 3-hydroxyacyl-CoA dehydrogenase: Mtpalpha.
Step 24: trans-Tetradec-2-enoyl-CoA => Tetradecanoyl-CoA. Tetradecanoyl-CoA + NADP+ <=> trans-Tetradec-2-enoyl-CoA + NADPH + H+ (R03989, EC 1.3.1.38). Catalysed by mitochondrial enoyl-[acyl-carrier protein] reductase / trans-2-enoyl-CoA reductase: 122414252.
Step 25: Tetradecanoyl-CoA + Acetyl-CoA => 3-Oxopalmitoyl-CoA. Tetradecanoyl-CoA + Acetyl-CoA <=> CoA + 3-Oxopalmitoyl-CoA (R03991, EC 2.3.1.16). Catalysed by acetyl-CoA acyltransferase 2: yip2; acetyl-CoA acyltransferase: Mtpbeta.
Step 26: 3-Oxopalmitoyl-CoA <=> (S)-3-Hydroxyhexadecanoyl-CoA. (S)-3-Hydroxyhexadecanoyl-CoA + NAD+ <=> 3-Oxopalmitoyl-CoA + NADH + H+ (R04737, EC 1.1.1.211). Catalysed by enoyl-CoA hydratase / long-chain 3-hydroxyacyl-CoA dehydrogenase: Mtpalpha.
Step 27: (S)-3-Hydroxyhexadecanoyl-CoA <=> trans-Hexadec-2-enoyl-CoA. (S)-3-Hydroxyhexadecanoyl-CoA <=> trans-Hexadec-2-enoyl-CoA + H2O (R04738, EC 4.2.1.17). Catalysed by enoyl-CoA hydratase: Echs1; enoyl-CoA hydratase / long-chain 3-hydroxyacyl-CoA dehydrogenase: Mtpalpha.
Step 28: trans-Hexadec-2-enoyl-CoA => Palmitoyl-CoA. Palmitoyl-CoA + NADP+ <=> trans-Hexadec-2-enoyl-CoA + NADPH + H+ (R01278, EC 1.3.1.38). Catalysed by mitochondrial enoyl-[acyl-carrier protein] reductase / trans-2-enoyl-CoA reductase: 122414252.

Further reactions:
  Palmitoyl-CoA => Hexadecanoic acid. Palmitoyl-CoA + H2O <=> CoA + Hexadecanoic acid (R01274, EC 3.1.2.22). Catalysed by palmitoyl-protein thioesterase: Ppt1 (122414117), Ppt2 (122417828).
  Malonyl-CoA + Very-long-chain acyl-CoA => Very-long-chain 3-oxoacyl-CoA. Very-long-chain acyl-CoA + Malonyl-CoA <=> Very-long-chain 3-oxoacyl-CoA + CO2 + CoA (R10825, EC 2.3.1.199). Catalysed by elongation of very long chain fatty acids protein 6: Baldspot (122410118); elongation of very long chain fatty acids protein 1: 122409175; elongation of very long chain fatty acids protein 4: 122406768; elongation of very long chain fatty acids protein 7: 122414787, 122414806.
  Very-long-chain 3-oxoacyl-CoA => Very-long-chain (3R)-3-hydroxyacyl-CoA. Very-long-chain (3R)-3-hydroxyacyl-CoA + NADP+ <=> Very-long-chain 3-oxoacyl-CoA + NADPH + H+ (R10826, EC 1.1.1.330). Catalysed by 17beta-estradiol 17-dehydrogenase / very-long-chain 3-oxoacyl-CoA reductase: spidey (122412168).
  Very-long-chain (3R)-3-hydroxyacyl-CoA => Very-long-chain trans-2,3-dehydroacyl-CoA. Very-long-chain (3R)-3-hydroxyacyl-CoA <=> Very-long-chain trans-2,3-dehydroacyl-CoA + H2O (R10827, EC 4.2.1.134). Catalysed by very-long-chain (3R)-3-hydroxyacyl-CoA dehydratase: Hacd2 (122412489), Hacd1 (122415645).
  Very-long-chain trans-2,3-dehydroacyl-CoA => Long-chain acyl-CoA. Very-long-chain acyl-CoA + NADP+ <=> Very-long-chain trans-2,3-dehydroacyl-CoA + NADPH + H+ (R10828, EC 1.3.1.93). Catalysed by very-long-chain enoyl-CoA reductase: Sc2 (122412066).

Modules complete in this genome:
  Fatty acid elongation in endoplasmic reticulum (M00415)
  Fatty acid elongation in mitochondria (M00085)
